EMBL GEMs Mycoplasma pirum ATCC 25960: Citric Acid Cycle
Organism: Mycoplasma pirum ATCC 25960
3 reactions.
The model file names no subsystems; reactions are grouped by the subsystem or pathway that their identifiers have in BiGG, VMH, KEGG or MetaCyc, so a group may be only a fragment of its pathway.

1. FRD, EC 1.3.5.1
   FADH2 + Fumarate → FAD + Succinate  (cytosol)

2. Succinyl-CoA synthetase (ADP-forming) (SUCOAS), EC 6.2.1.5
   ATP + CoA + Succinate ⇌ ADP + Phosphate + Succinyl-CoA  (cytosol)

3. 2 oxoglutarate decarboxylase (OXGDC), EC 4.1.1.71
   2-Oxoglutarate + H+ → CO2 + Succinic semialdehyde  (cytosol)